Organism: Manihot esculenta
Source: MapMan bin assignment (MapMan store resource 540)

Genes assigned to this bin (14):
LOC110603596 LOC110604421 LOC110605164 LOC110605709 LOC110606086 LOC110606484 LOC110609670 LOC110615435 LOC110615633 LOC110616152 LOC110621899 LOC110625196 LOC110627326 manes.04g165000

MapMan bin: Solute transport > channels > calcium-permeable channel (OSCA)
Identifier: 24.3.7
Parent bin: Solute transport > channels
